D-glycero-D-manno-heptose 7-phosphate biosynthesis in Izhakiella capsodis

Class: Carbohydrate biosynthesis. Proteins placed by automatic annotation (unreviewed entries).

Sub-pathway: D-glycero-alpha-D-manno-heptose 7-phosphate and D-glycero-beta-D-manno-heptose 7-phosphate from sedoheptulose 7-phosphate
Step 1 of 1: D-sedoheptulose-7-phosphate isomerase (EC 5.3.1.28). Genes: gmhA (SAMN05216516_106174, A0A1I4YKP6)
  2 D-sedoheptulose 7-phosphate = D-glycero-alpha-D-manno-heptose 7-phosphate + D-glycero-beta-D-manno-heptose 7-phosphate [RHEA:27489]
